L-histidine biosynthesis in Bifidobacterium moukalabense DSM 27321

Class: Amino-acid biosynthesis. Proteins placed by automatic annotation (unreviewed entries).

Sub-pathway: L-histidine from 5-phospho-alpha-D-ribose 1-diphosphate
Step 1 of 9: ATP phosphoribosyltransferase (EC 2.4.2.17). Genes: hisG (BMOU_1095, W4NAU9)
  1-(5-phospho-beta-D-ribosyl)-ATP + diphosphate = 5-phospho-alpha-D-ribose 1-diphosphate + ATP [RHEA:18473]
Step 2 of 9: phosphoribosyl-ATP diphosphatase (EC 3.6.1.31). Genes: hisE (BMOU_1096, W4N963)
  1-(5-phospho-beta-D-ribosyl)-ATP + H2O = 1-(5-phospho-beta-D-ribosyl)-5'-AMP + diphosphate + H(+) [RHEA:22828]
Step 3 of 9: phosphoribosyl-AMP cyclohydrolase (EC 3.5.4.19); phosphoribosyl-ATP diphosphatase (EC 3.6.1.31). Genes: hisI (BMOU_1102, W4N919)
  1-(5-phospho-beta-D-ribosyl)-5'-AMP + H2O = 1-(5-phospho-beta-D-ribosyl)-5-[(5-phospho-beta-D-ribosylamino)methylideneamino]imidazole-4-carboxamide [RHEA:20049]
  1-(5-phospho-beta-D-ribosyl)-ATP + H2O = 1-(5-phospho-beta-D-ribosyl)-5'-AMP + diphosphate + H(+) [RHEA:22828]
Step 4 of 9: 1-(5-phosphoribosyl)-5-[(5-phosphoribosylamino)methylideneamino]imidazole-4-carboxamide isomerase (EC 5.3.1.16). Genes: hisA (BMOU_1283, W4N878)
  1-(5-phospho-beta-D-ribosyl)-5-[(5-phospho-beta-D-ribosylamino)methylideneamino]imidazole-4-carboxamide = 5-[(5-phospho-1-deoxy-D-ribulos-1-ylimino)methylamino]-1-(5-phospho-beta-D-ribosyl)imidazole-4-carboxamide [RHEA:15469]
Step 5 of 9: imidazole glycerol-phosphate synthase (EC 4.3.2.10). Genes: hisF (BMOU_1103, W4N9A0)
  5-[(5-phospho-1-deoxy-D-ribulos-1-ylimino)methylamino]-1-(5-phospho-beta-D-ribosyl)imidazole-4-carboxamide + L-glutamine = D-erythro-1-(imidazol-4-yl)glycerol 3-phosphate + 5-amino-1-(5-phospho-beta-D-ribosyl)imidazole-4-carboxamide + L-glutamate + H(+) [RHEA:24793]
Step 5 of 9: imidazole glycerol-phosphate synthase (EC 4.3.2.10); glutaminase (EC 3.5.1.2). Genes: hisH (BMOU_1282, W4N9S4)
  5-[(5-phospho-1-deoxy-D-ribulos-1-ylimino)methylamino]-1-(5-phospho-beta-D-ribosyl)imidazole-4-carboxamide + L-glutamine = D-erythro-1-(imidazol-4-yl)glycerol 3-phosphate + 5-amino-1-(5-phospho-beta-D-ribosyl)imidazole-4-carboxamide + L-glutamate + H(+) [RHEA:24793]
  L-glutamine + H2O = L-glutamate + NH4(+) [RHEA:15889]
Step 6 of 9: imidazoleglycerol-phosphate dehydratase (EC 4.2.1.19). Genes: hisB (BMOU_1280, W4N875)
  D-erythro-1-(imidazol-4-yl)glycerol 3-phosphate = 3-(imidazol-4-yl)-2-oxopropyl phosphate + H2O [RHEA:11040]
Step 7 of 9: histidinol-phosphate transaminase (EC 2.6.1.9). Genes: hisC (BMOU_1279, W4N831)
  L-histidinol phosphate + 2-oxoglutarate = 3-(imidazol-4-yl)-2-oxopropyl phosphate + L-glutamate [RHEA:23744]
Step 9 of 9: histidinol dehydrogenase (EC 1.1.1.23). Genes: hisD (BMOU_1278, W4N874)
  L-histidinol + 2 NAD(+) + H2O = L-histidine + 2 NADH + 3 H(+) [RHEA:20641]
